MapMan bin: Protein homeostasis > proteolysis > metallopeptidase activities > aminopeptidase activities > M17-class leucyl aminopeptidase (LAP)
Species: Triticum aestivum
Database: MapMan bin assignment (PLAZA 5.0)
Identifier: 19.4.5.6.3
Parent bin: Protein homeostasis > proteolysis > metallopeptidase activities > aminopeptidase activities

Genes assigned to this bin (6):
- LOC123113641 (leucine aminopeptidase 2, chloroplastic)
- LOC123128761 (leucine aminopeptidase 2, chloroplastic)
- LOC123180561 (leucine aminopeptidase 2, chloroplastic)
- LOC123191638 (leucine aminopeptidase 2, chloroplastic)
- TraesCS6B03G1101100
- TraesCS6D03G0786700
